Novobiocin biosynthesis - Moraxella cuniculi
KEGG pathway mcun00401
Organism: Moraxella cuniculi (Prokaryotes > Bacteria > other Gammaproteobacteria > Moraxella)
Genes are placed on KEGG's reference pathway by orthology. The organism may not use every step.
Class: Metabolism > Biosynthesis of other secondary metabolites

[Reactions]
  L-Tyrosine <=> 3-(4-Hydroxyphenyl)pyruvate. L-Tyrosine + 2-Oxoglutarate <=> 3-(4-Hydroxyphenyl)pyruvate + L-Glutamate (R00734, EC 2.6.1.57, 2.6.1.9). Catalysed by histidinol-phosphate aminotransferase: hisC (NCTC10297_00539); aromatic-amino-acid transaminase: tyrB (NCTC10297_00369).
  Prephenate => 3-(4-Hydroxyphenyl)pyruvate. Prephenate + NAD+ <=> 3-(4-Hydroxyphenyl)pyruvate + CO2 + NADH + H+ (R01728, EC 1.3.1.12). Catalysed by cyclohexadieny/prephenate dehydrogenase / 3-phosphoshikimate 1-carboxyvinyltransferase: aroA (NCTC10297_01609).
